One subsystem of EMBL GEMs Alteromonas confluentis KCTC 42603, a genome-scale metabolic model of Alteromonas confluentis KCTC 42603: 7 reactions and 9 genes.
The model file names no subsystems; reactions are grouped by the subsystem or pathway that their identifiers have in BiGG, VMH, KEGG or MetaCyc, so a group may be only a fragment of its pathway.

reaction | equation | compartment | EC | gene rule | PMID
Isocitrate lyase | Isocitrate => Glyoxylate + Succinate | cytosol | 4.1.3.1 | WP_070125683.1 | -
Malate synthase | Acetyl-CoA + Glyoxylate + H2O => Coenzyme A + H+ + L-Malate | cytosol | 2.3.3.9 | WP_070125681.1 | -
Malic enzyme (NAD) | L-Malate + Nicotinamide adenine dinucleotide => CO2 + Nicotinamide adenine dinucleotide - reduced + Pyruvate | cytosol | 1.1.1.39 | WP_070126228.1 or WP_070126525.1 | -
Inorganic diphosphatase | H2O + Diphosphate => H+ + 2 Phosphate | cytosol | 3.6.1.1 | WP_070125547.1 or WP_070125827.1 or WP_070127503.1 | -
Inorganic triphosphatase | H2O + Inorganic triphosphate => H+ + Phosphate + Diphosphate | cytosol | 3.6.1.25 | WP_070125547.1 or WP_070127503.1 | -
Phosphoenolpyruvate carboxylase | CO2 + H2O + Phosphoenolpyruvate => H+ + Oxaloacetate + Phosphate | cytosol | 4.1.1.31 | WP_070125463.1 | -
Phosphoenolpyruvate carboxykinase | ATP + Oxaloacetate => ADP + CO2 + Phosphoenolpyruvate | cytosol | 4.1.1.49 | WP_070124577.1 | -

Genes: WP_070125683.1, WP_070125681.1, WP_070126228.1, WP_070126525.1, WP_070125547.1, WP_070125827.1, WP_070127503.1, WP_070125463.1, WP_070124577.1

Subsystem: Anaplerotic Reactions